A KEGG organism pathway
Organism: Bifidobacterium pullorum subsp. gallinarum (Prokaryotes > Bacteria > Actinomycetota > Bifidobacterium)
The steps and any description are KEGG's general ones. This genome's genes are matched to them by orthology.

Reaction sequence 1 (genes listed for only part of it):
1) Pyruvate => (R)-2-Methylmalate. Reaction R07399. No gene is listed for this step.
2) (R)-2-Methylmalate <=> 2-Methylmaleate. (R)-2-Methylmalate <=> 2-Methylmaleate + H2O (R03896, EC 4.2.1.35). Catalysed by 3-isopropylmalate/(R)-2-methylmalate dehydratase large subunit: leuC (ESN35_09695); 3-isopropylmalate/(R)-2-methylmalate dehydratase small subunit: leuD (ESN35_09690).
3) 2-Methylmaleate <=> D-erythro-3-Methylmalate. 2-Methylmaleate + H2O <=> D-erythro-3-Methylmalate (R03898, EC 4.2.1.35). Catalysed by 3-isopropylmalate/(R)-2-methylmalate dehydratase large subunit: leuC; 3-isopropylmalate/(R)-2-methylmalate dehydratase small subunit: leuD.
4) D-erythro-3-Methylmalate <=> 2-Oxobutanoate. 2-Oxobutanoate + CO2 + NADH + H+ <=> D-erythro-3-Methylmalate + NAD+ (R00994, EC 1.1.1.85). Catalysed by 3-isopropylmalate dehydrogenase: ESN35_02210.

Further reactions:
  Pyruvate => (S)-2-Acetolactate. (S)-2-Acetolactate + CO2 <=> 2 Pyruvate (R00226, EC 2.2.1.6). Catalysed by acetolactate synthase I/II/III large subunit: ESN35_09560; acetolactate synthase I/III small subunit: ilvN (ESN35_09565).
  Itaconate <=> Itaconyl-CoA. ATP + Itaconate + CoA <=> ADP + Orthophosphate + Itaconyl-CoA (R02404, EC 6.2.1.5). Catalysed by succinyl-CoA synthetase alpha subunit: sucD (ESN35_05465); succinyl-CoA synthetase beta subunit: ESN35_05460.

The pathway described above: C5-Branched dibasic acid metabolism - Bifidobacterium pullorum subsp. gallinarum
KEGG pathway bgx00660
Class: Metabolism > Carbohydrate metabolism
